# Protein homeostasis > ubiquitin-proteasome system > 26S proteasome > 20S core particle > alpha-type components > component alpha type-7

Organism: Cardamine hirsuta
Source: MapMan bin assignment (PLAZA 5.0)

Genes assigned to this bin (1):
- CARHR119280

Identifier: 19.2.5.1.1.7
Parent bin: Protein homeostasis > ubiquitin-proteasome system > 26S proteasome > 20S core particle > alpha-type components
